Lipid metabolism > phytosterol biosynthesis > plant sterol pathway > delta7-sterol C-5 desaturase
Oryza brachyantha, MapMan bin assignment (PLAZA 5.0)

Identifier: 5.5.1.5
Parent bin: Lipid metabolism > phytosterol biosynthesis > plant sterol pathway

Genes assigned to this bin (1):
- OB01G12140
